# ABC transporters - Caldicellulosiruptor kronotskyensis
KEGG pathway ckn02010
Organism: Caldicellulosiruptor kronotskyensis (Prokaryotes > Bacteria > other Bacillota > Caldicellulosiruptor)
Genes are placed on KEGG's reference pathway by orthology. The organism may not use every step.
Class: Environmental Information Processing > Membrane transport

[Interactions and regulation (reference wiring, genes placed by orthology)]
* Orthophosphate is linked to the complex of Calkro_1227 [pstB] + Calkro_1533 [pstA] + Calkro_1534 [pstC] + Calkro_1535 [pstS]/Calkro_2573 [pstS] (relation type not given).
* Tungstate is linked to the complex of Calkro_1827 [tupC] + Calkro_1828 [tupB] + Calkro_1829 [tupA] (relation type not given).
* Alkanesulfonate is linked to the complex of Calkro_1515 [ssuB] + Calkro_1514 [ssuC] + Calkro_1516 [ssuA] (relation type not given).
* Sodium cation is linked to the complex of Calkro_0133 [natA] + Calkro_0132 [natB] (relation type not given).
* Molybdate is linked to the complex of Calkro_2114 [modB] + Calkro_2115 [modA] (relation type not given).
* Maltose/Maltodextrin is linked to Calkro_0910 [msmX] (relation type not given).
* Galactose oligosaccharide/Cyclomaltodextrin/Maltodextrin is linked to the complex of Calkro_0910 [msmX] + Calkro_0284 [ganQ] + Calkro_0283 [ganP] + Calkro_0287 [cycB] (relation type not given).
* L-Valine/L-Leucine/L-Isoleucine is linked to the complex of Calkro_1319 [livF] + Calkro_1318 [livG] + Calkro_1317 [livM] + Calkro_1316 [livH] + Calkro_2110 [livK]/Calkro_1315 [livK] (relation type not given).
* Bacitracin is linked to the complex of Calkro_2463 [braD] + Calkro_2464 [braE] (relation type not given).
* Melibiose/Raffinose/Isomaltotriose is linked to the complex of Calkro_0910 [msmX] + Calkro_2010 [msmG] group (Calkro_2010 [msmG], Calkro_0097 [msmG], Calkro_0110 [msmG], Calkro_0078 [msmG]) + Calkro_0109 [msmF] group (Calkro_0109 [msmF], Calkro_0077 [msmF], Calkro_2011 [msmF], Calkro_0096 [msmF]) + Calkro_0076 [msmE] group (Calkro_0076 [msmE], Calkro_2012 [msmE], Calkro_2032 [msmE], Calkro_0108 [msmE], Calkro_0095 [msmE]) (relation type not given).
* Mannitol/D-Sorbitol is linked to Calkro_0910 [msmX] (relation type not given).
* Sucrose/Maltose/alpha,alpha-Trehalose is linked to Calkro_0910 [msmX] (relation type not given).
* Pectate/D-Galacturonate is linked to the complex of Calkro_0160 [togN] + Calkro_0159 [togM] + Calkro_0158 [togB] (relation type not given).
* Aldotetraouronic acid is linked to the complex of Calkro_0570 [lplC] group (Calkro_0570 [lplC], Calkro_1802 [lplC], Calkro_0604 [lplC], Calkro_0068 [lplC], Calkro_0119 [lplC], Calkro_0222 [lplC], Calkro_0540 [lplC], Calkro_0628 [lplC], Calkro_2021 [lplC], Calkro_2034 [lplC], Calkro_0299 [lplC]) + Calkro_0569 [lplB] group (Calkro_0569 [lplB], Calkro_2022 [lplB], Calkro_0067 [lplB], Calkro_0118 [lplB], Calkro_0223 [lplB], Calkro_0539 [lplB], Calkro_0627 [lplB], Calkro_2035 [lplB], Calkro_1803 [lplB], Calkro_0603 [lplB], Calkro_0298 [lplB]) + Calkro_0629 [lplA] group (Calkro_0629 [lplA], Calkro_0571 [lplA], Calkro_0297 [lplA], Calkro_0626 [lplA], Calkro_0117 [lplA], Calkro_0156 [lplA], Calkro_0224 [lplA], Calkro_0541 [lplA], Calkro_2020 [lplA], Calkro_2033 [lplA], Calkro_1804 [lplA], Calkro_0605 [lplA], Calkro_0069 [lplA], Calkro_1806 [lplA]) (relation type not given).
* Oligopeptide is linked to the complex of Calkro_0801 [oppF] + Calkro_0800 [oppD] + Calkro_0799 [oppC] + Calkro_0798 [oppB] + Calkro_0802 [oppA] (relation type not given).
* alpha,alpha-Trehalose/Maltose is linked to the complex of Calkro_0323 [thuG] + Calkro_0322 [thuF] + Calkro_0321 [thuE] (relation type not given).
* Cellobiose is linked to Calkro_0910 [msmX] (relation type not given).
* alpha-1,5-L-Arabinobiose/alpha-1,5-L-Arabinotriose/alpha-1,5-L-Arabinotetraose is linked to Calkro_0910 [msmX] (relation type not given).
* Chitobiose is linked to Calkro_0910 [msmX] (relation type not given).
* D-Glucose/D-Mannose is linked to Calkro_0910 [msmX] (relation type not given).
* Adenosine/Inosine/Uridine is linked to the complex of Calkro_0930 [bmpA] + Calkro_0934 [nupC] + Calkro_0932 [nupA] + Calkro_0933 [nupB] (relation type not given).
* Zinc cation is linked to the complex of Calkro_0446 [znuC] + Calkro_0445 [znuB] + Calkro_0447 [znuA] (relation type not given).
* D-Xylose is linked to the complex of Calkro_0129 [xylG] + Calkro_0130 [xylH] + Calkro_0124 [xylF]/Calkro_0128 [xylF] (relation type not given).
* AI-2/D-Ribose/D-Xylose is linked to the complex of Calkro_0382 [rbsA]/Calkro_0384 [rbsA] + Calkro_0385 [rbsC] + Calkro_0386 [rbsB] (relation type not given).
* Cobalt ion is linked to the complex of Calkro_1793 [cbiQ] + Calkro_1795 [cbiM] + Calkro_1792 [cbiO] + Calkro_1794 [cbiN] (relation type not given).
* Nickel is linked to the complex of Calkro_1793 [cbiQ] + Calkro_1795 [cbiM] + Calkro_1792 [cbiO] (relation type not given).
* Biotin is linked to Calkro_2545 [bioY] (relation type not given).
* Biotin is linked to the complex of Calkro_1029 [ecfT] + Calkro_1027 [ecfA1] + Calkro_2545 [bioY] + Calkro_1028 [ecfA2] (relation type not given).
* sn-Glycerol 3-phosphate is linked to the complex of Calkro_1911 [ugpE] + Calkro_1912 [ugpA] + Calkro_1909 [ugpB] (relation type not given).

[Genes]
* Calkro_1829: extracellular solute-binding protein family 1 [K05772]
* Calkro_1828: binding-protein-dependent transport systems inner membrane component [K05773]
* Calkro_1827: ABC transporter related protein [K06857; EC 7.3.2.6]
* Calkro_1516: aliphatic sulfonates family ABC transporter, periplasmic ligand-binding protein [K15553]
* Calkro_1514: binding-protein-dependent transport systems inner membrane component [K15554]
* Calkro_1515: ABC transporter related protein [K15555; EC 7.6.2.14]
* Calkro_2115: molybdenum ABC transporter, periplasmic molybdate-binding protein [K02020]
* Calkro_2114: binding-protein-dependent transport systems inner membrane component [K02018]
* Calkro_0910: ABC transporter related protein [K10112; EC 7.5.2.-]
* Calkro_0287: extracellular solute-binding protein family 1 [K15770]
* Calkro_0283: binding-protein-dependent transport systems inner membrane component [K15771]
* Calkro_0284: binding-protein-dependent transport systems inner membrane component [K15772]
* Calkro_0076: extracellular solute-binding protein family 1 [K10117]
* Calkro_2012: extracellular solute-binding protein family 1 [K10117]
* Calkro_2032: extracellular solute-binding protein family 1 [K10117]
* Calkro_0108: extracellular solute-binding protein family 1 [K10117]
* Calkro_0095: extracellular solute-binding protein family 1 [K10117]
* Calkro_0109: binding-protein-dependent transport systems inner membrane component [K10118]
* Calkro_0077: binding-protein-dependent transport systems inner membrane component [K10118]
* Calkro_2011: binding-protein-dependent transport systems inner membrane component [K10118]
* Calkro_0096: binding-protein-dependent transport systems inner membrane component [K10118]
* Calkro_2010: binding-protein-dependent transport systems inner membrane component [K10119]
* Calkro_0097: binding-protein-dependent transport systems inner membrane component [K10119]
* Calkro_0110: binding-protein-dependent transport systems inner membrane component [K10119]
* Calkro_0078: binding-protein-dependent transport systems inner membrane component [K10119]
* Calkro_0158: extracellular solute-binding protein family 1 [K10192]
* Calkro_0159: binding-protein-dependent transport systems inner membrane component [K10193]
* Calkro_0160: binding-protein-dependent transport systems inner membrane component [K10194]
* Calkro_0629: ABC-type sugar transport system periplasmic component-like protein [K17318]
* Calkro_0571: hypothetical protein [K17318]
* Calkro_0297: extracellular solute-binding protein family 1 [K17318]
* Calkro_0626: extracellular solute-binding protein family 1 [K17318]
* Calkro_0117: extracellular solute-binding protein family 1 [K17318]
* Calkro_0156: extracellular solute-binding protein family 1 [K17318]
* Calkro_0224: extracellular solute-binding protein family 1 [K17318]
* Calkro_0541: extracellular solute-binding protein family 1 [K17318]
* Calkro_2020: extracellular solute-binding protein family 1 [K17318]
* Calkro_2033: extracellular solute-binding protein family 1 [K17318]
* Calkro_1804: extracellular solute-binding protein family 1 [K17318]
* Calkro_0605: extracellular solute-binding protein family 1 [K17318]
* Calkro_0069: extracellular solute-binding protein family 1 [K17318]
* Calkro_1806: extracellular solute-binding protein family 1 [K17318]
* Calkro_0569: binding-protein-dependent transport systems inner membrane component [K17319]
* Calkro_2022: binding-protein-dependent transport systems inner membrane component [K17319]
* Calkro_0067: binding-protein-dependent transport systems inner membrane component [K17319]
* Calkro_0118: binding-protein-dependent transport systems inner membrane component [K17319]
* Calkro_0223: binding-protein-dependent transport systems inner membrane component [K17319]
* Calkro_0539: binding-protein-dependent transport systems inner membrane component [K17319]
* Calkro_0627: binding-protein-dependent transport systems inner membrane component [K17319]
* Calkro_2035: binding-protein-dependent transport systems inner membrane component [K17319]
* Calkro_1803: binding-protein-dependent transport systems inner membrane component [K17319]
* Calkro_0603: binding-protein-dependent transport systems inner membrane component [K17319]
* Calkro_0298: binding-protein-dependent transport systems inner membrane component [K17319]
* Calkro_0570: binding-protein-dependent transport systems inner membrane component [K17320]
* Calkro_1802: binding-protein-dependent transport systems inner membrane component [K17320]
* Calkro_0604: binding-protein-dependent transport systems inner membrane component [K17320]
* Calkro_0068: binding-protein-dependent transport systems inner membrane component [K17320]
* Calkro_0119: binding-protein-dependent transport systems inner membrane component [K17320]
* Calkro_0222: binding-protein-dependent transport systems inner membrane component [K17320]
* Calkro_0540: binding-protein-dependent transport systems inner membrane component [K17320]
* Calkro_0628: binding-protein-dependent transport systems inner membrane component [K17320]
* Calkro_2021: binding-protein-dependent transport systems inner membrane component [K17320]
* Calkro_2034: binding-protein-dependent transport systems inner membrane component [K17320]
* Calkro_0299: binding-protein-dependent transport systems inner membrane component [K17320]
* Calkro_0321: extracellular solute-binding protein family 1 [K10236]
* Calkro_0322: binding-protein-dependent transport systems inner membrane component [K10237]
* Calkro_0323: binding-protein-dependent transport systems inner membrane component [K10238]
* Calkro_0930: basic membrane lipoprotein [K07335]
* Calkro_0933: inner-membrane translocator [K23535]
* Calkro_0934: inner-membrane translocator [K23536]
* Calkro_0932: ABC transporter related protein [K23537]
* Calkro_0386: periplasmic binding protein/LacI transcriptional regulator [K10439]
* Calkro_0385: inner-membrane translocator [K10440]
* Calkro_0382: ABC transporter related protein [K10441; EC 7.5.2.7]
* Calkro_0384: ABC transporter related protein [K10441; EC 7.5.2.7]
* Calkro_0124: monosaccharide-transporting ATPase [K10543]
* Calkro_0128: D-xylose ABC transporter, periplasmic substrate-binding protein [K10543]
* Calkro_0130: inner-membrane translocator [K10544]
* Calkro_0129: ABC transporter related protein [K10545; EC 7.5.2.10]
* Calkro_1909: extracellular solute-binding protein family 1 [K05813]
* Calkro_1912: binding-protein-dependent transport systems inner membrane component [K05814]
* Calkro_1911: binding-protein-dependent transport systems inner membrane component [K05815]
* Calkro_1535: phosphate binding protein [K02040]
* Calkro_2573: phosphate binding protein [K02040]
* Calkro_1534: phosphate ABC transporter, inner membrane subunit PstC [K02037]
* Calkro_1533: phosphate ABC transporter, inner membrane subunit PstA [K02038]
* Calkro_1227: phosphate ABC transporter, ATPase subunit [K02036; EC 7.3.2.1]
* Calkro_2110: Extracellular ligand-binding receptor [K01999]
* Calkro_1315: Extracellular ligand-binding receptor [K01999]
* Calkro_1316: inner-membrane translocator [K01997]
* Calkro_1317: inner-membrane translocator [K01998]
* Calkro_1318: ABC transporter related protein [K01995]
* Calkro_1319: ABC transporter related protein [K01996]
* Calkro_0802: extracellular solute-binding protein family 5 [K15580]
* Calkro_0798: binding-protein-dependent transport systems inner membrane component [K15581]
* Calkro_0799: binding-protein-dependent transport systems inner membrane component [K15582]
* Calkro_0800: oligopeptide/dipeptide ABC transporter, ATPase subunit [K15583]
* Calkro_0801: oligopeptide/dipeptide ABC transporter, ATPase subunit [K10823]
* Calkro_0447: periplasmic solute binding protein [K09815]
* Calkro_0445: ABC-3 protein [K09816]
* Calkro_0446: ABC transporter related protein [K09817; EC 7.2.2.20]
* Calkro_1794: hypothetical protein [K02009]
* Calkro_1795: cobalamin (vitamin B12) biosynthesis CbiM protein [K02007]
* Calkro_1793: cobalt transport protein [K02008]
* Calkro_1792: ABC transporter related protein [K02006]
* Calkro_2545: BioY protein [K03523]
* Calkro_1029: cobalt transport protein [K16785]
* Calkro_1027: ABC transporter related protein [K16786; EC 7.-.-.-]
* Calkro_1028: ABC transporter related protein [K16787; EC 7.-.-.-]
* Calkro_0132: ABC-2 type transporter [K09696]
* Calkro_0133: ABC transporter related protein [K09697; EC 7.2.2.4]
* Calkro_2464: protein of unknown function DUF214 [K19084]
* Calkro_2463: ABC transporter related protein [K19083]
* Calkro_0913: protein of unknown function DUF214 [K09811]
* Calkro_0912: cell division ATP-binding protein FtsE [K09812]
* Calkro_1189: ABC transporter related protein [K18889]
* Calkro_1188: ABC transporter related protein [K18890]
* Calkro_2453: ABC transporter related protein [K18887]
* Calkro_2374: ABC transporter related protein [K18887]
* Calkro_2452: ABC transporter related protein [K18888]
* Calkro_2373: ABC transporter related protein [K18888]
* Calkro_2293: ABC-type bacteriocin transporter [K20344]
